Sec pathway in Lawsonia intracellularis N343

Genome GCF_000331715.1 (Thermodesulfobacteriota); 7 of 9 orthologous groups present.

- SecA, Preprotein translocase subunit SecA (COG0653): LAW_RS03445 (WP_011526713.1, 831 aa)
- SecE, Preprotein translocase subunit SecE (COG0690): LAW_RS05085 (WP_015353797.1, 79 aa)
- SecG, Protein translocase subunit SecG (COG1314): LAW_RS06185 (WP_011527214.1, 112 aa)
- SecY, Preprotein translocase subunit SecY (COG0201): LAW_RS05350 (WP_011527060.1, 435 aa)
- Srp, Signal recognition particle GTPase Srp/Ffh (COG0541): LAW_RS03170 (WP_011526658.1, 504 aa)
- FtsY, Signal recognition particle GTPase FtsY (COG0552): LAW_RS01790 (WP_011526408.1, 435 aa)
- YidC, Membrane protein insertase Oxa1/YidC/SpoIIIJ (COG0706): LAW_RS05865 (WP_011527153.1, 532 aa)
Not found in this genome: SecB (COG1952), Oxa1 (COG1422)
